Initiation of Nuclear Envelope (NE) Reformation

Organism: Caenorhabditis elegans
Source: Reactome R-CEL-2995383

Inferred computationally, by protein orthology, from the curated human pathway; names of forms and residue numbers follow that pathway's proteins.

Evidence (PubMed): 28841419, 18628300, 23498932

Parent pathway: Nuclear Envelope (NE) Reassembly

Steps, following the curated links (steps without a link are placed after those that make their inputs):

Step 1. ANKLE2 binds PP2A
PP2A (Aalpha:B55alpha:Calpha) [cytosol] + lem-4 [endoplasmic reticulum membrane] → ANKLE2:PP2A [endoplasmic reticulum membrane]
Where:
  PP2A (Aalpha:B55alpha:Calpha) = complex of paa-1, sur-6, PPP2CA (let-92)
  ANKLE2:PP2A = complex of PP2A (Aalpha:B55alpha:Calpha), lem-4
Evidence (PubMed): 22770216
Next: step 2

Step 2. PP2A dephosphorylates BANF1
6 H2O + p-T2,T3,S4-BANF1 → 6 Pi + BANF1
Location: cytosol
Catalyst: ANKLE2:PP2A [endoplasmic reticulum membrane], protein serine/threonine phosphatase activity (active unit: PP2A (Aalpha:B55alpha:Calpha)) (EC 3.1.3.16)
Where:
  p-T2,T3,S4-BANF1 = complex of 2 phospho-baf-1
  phospho-baf-1: with O-phospho-L-threonine at 2, O-phospho-L-threonine at 3, O-phospho-L-serine at 4
  BANF1 = complex of 2 baf-1
Evidence (PubMed): 22770216, 20711181

Step 3. ANKLE2 binds VRK1,(VRK2)
VRK1,(VRK2) [cytosol] + lem-4 [endoplasmic reticulum membrane] → ANKLE2:VRK1/VRK2 [endoplasmic reticulum membrane]
Where:
  VRK1,(VRK2) = any of VRK1 (vrk-1), VRK2-2 (vrk-1)
  ANKLE2:VRK1/VRK2 = complex of VRK1,(VRK2), lem-4
Evidence (PubMed): 22770216

Participating genes (6): baf-1, lem-4, let-92, paa-1, sur-6, vrk-1